L-methionine biosynthesis via salvage pathway in Actinobaculum suis

Class: Amino-acid biosynthesis. Proteins placed by automatic annotation (unreviewed entries).

Other members. Genes: SAMN05421878_10290 (A0A1G7A5L2)
